Ubiquinone biosynthesis in Candidatus Reidiella endopervernicosa

Genome GCF_013343005.1 (Gammaproteobacteria); 8 of 9 orthologous groups present.

- UbiC, Chorismate lyase (COG3161; EC 4.1.3.40): HUE57_RS04965 (WP_172840037.1, 192 aa)
- UbiA, 4-hydroxybenzoate polyprenyltransferase (COG0382; EC 2.5.1.39): HUE57_RS02805 (WP_236725727.1, 488 aa), HUE57_RS04970 (WP_269087620.1, 299 aa)
- UbiD, 3-polyprenyl-4-hydroxybenzoate decarboxylase catalytic subunit (COG0043; EC 4.1.1.98): HUE57_RS04035 (WP_078483556.1, 490 aa)
- UbiX, 3-polyprenyl-4-hydroxybenzoate decarboxylase partner subunit (COG0163; EC 2.5.1.129): HUE57_RS06800 (WP_078484865.1, 193 aa)
- UbiH, 2-polyprenyl-6-methoxyphenol hydroxylase (COG0654; EC 1.14.13.240): HUE57_RS06020 (WP_078484187.1, 412 aa), HUE57_RS06025 (WP_078484186.1, 405 aa)
- AarF, Probable protein kinase of UbiI (COG0661): HUE57_RS03350 (WP_078484102.1, 552 aa)
- UbiG, 2-polyprenyl-6-hydroxyphenol methylase (COG2227; EC 2.1.1.222): HUE57_RS01710 (WP_078484683.1, 193 aa), HUE57_RS02315 (WP_078482909.1, 201 aa), HUE57_RS02560 (WP_078483799.1, 223 aa), HUE57_RS04160 (WP_174672762.1, 351 aa), HUE57_RS08415 (WP_135622057.1, 407 aa), HUE57_RS08420 (WP_236725645.1, 395 aa), HUE57_RS08425 (WP_078483036.1, 374 aa), HUE57_RS08435 (WP_174673018.1, 179 aa), HUE57_RS10110 (WP_078484620.1, 220 aa), HUE57_RS10410 (WP_078484019.1, 236 aa)
- COQ7, Demethoxyubiquinone hydroxylase (COG2941; EC 1.14.99.60): HUE57_RS18365 (WP_078484453.1, 214 aa)
Not found in this genome: COQ4 (COG5031)
